UDP-alpha-D-glucuronate biosynthesis in Heliomicrobium undosum

Class: Nucleotide-sugar biosynthesis. Proteins placed by automatic annotation (unreviewed entries).

Sub-pathway: UDP-alpha-D-glucuronate from UDP-alpha-D-glucose
Step 1 of 1: UDP-glucose 6-dehydrogenase (EC 1.1.1.22). Genes: GTO91_06795 (A0A845L911)
  UDP-alpha-D-glucose + 2 NAD(+) + H2O = UDP-alpha-D-glucuronate + 2 NADH + 3 H(+) [RHEA:23596]
